Organism: Chara braunii
Source: MapMan bin assignment (PLAZA 5.0)

Genes assigned to this bin (1):
- CBR_g48689

MapMan bin: Amino acid metabolism > biosynthesis > aspartate family > aspartate-derived amino acids > lysine > hydroxy-tetrahydrodihydrodipicolinate synthase
Identifier: 4.1.2.2.3.1
Parent bin: Amino acid metabolism > biosynthesis > aspartate family > aspartate-derived amino acids > lysine
